Serine biosynthesis in Polyangium aurulentum SDU3-1

Genome GCF_005144635.2 (Myxococcota); 4 of 4 orthologous groups present.

- SerA, Phosphoglycerate dehydrogenase (COG0111; EC 1.1.1.95): E8A73_RS30320 (WP_169507663.1, 300 aa), E8A73_RS36775 (WP_136924940.1, 322 aa), E8A73_RS40790 (WP_136922858.1, 416 aa), E8A73_RS42930 (WP_136924459.1, 402 aa)
  (2R)-3-phosphoglycerate + NAD(+) = 3-phosphooxypyruvate + NADH + H(+)
- SerC, Phosphoserine aminotransferase (COG1932; EC 2.6.1.52): E8A73_RS39695 (WP_136922667.1, 361 aa)
  (1) O-phospho-L-serine + 2-oxoglutarate = 3-phosphooxypyruvate + L-glutamate. (2) 4-(phosphooxy)-L-threonine + 2-oxoglutarate = (R)-3-hydroxy-2-oxo-4-phosphooxybutanoate + L-glutamate
- SerB, Phosphoserine phosphatase (COG0560; EC 3.1.3.3): E8A73_RS10880 (WP_136925363.1, 225 aa), E8A73_RS11030 (WP_169508638.1, 254 aa), E8A73_RS12660 (WP_136925438.1, 219 aa)
  (1) O-phospho-L-serine + H2O = L-serine + phosphate. (2) O-phospho-D-serine + H2O = D-serine + phosphate
- GlyA, Glycine/serine hydroxymethyltransferase (COG0112; EC 2.1.2.1): E8A73_RS27400 (WP_136925727.1, 422 aa)
  (6R)-5,10-methylene-5,6,7,8-tetrahydrofolate + glycine + H2O = (6S)-5,6,7,8-tetrahydrofolate + L-serine
